Organism: Oropetium thomaeum
Source: MapMan bin assignment (PLAZA 5.0)

Monoacylglycerol (10):
Ot_Chr3_g18814, Ot_Chr1_gn30927, Ot_Chr3_g11549, Ot_Chr2_g10831, Ot_Chr5_gn35948, Ot_Chr7_g16548, Ot_Chr10_gn30216, Ot_Un62_gn41068, Ot_Chr2_gn32845, Ot_Chr3_gn33857

Subgroup 2 (13):
Ot_Chr10_g17063, Ot_Chr1_g04322, Ot_Chr2_g06237, Ot_Chr2_g06241, Ot_Chr2_g06245, Ot_Chr2_g15825, Ot_Chr2_g17167, Ot_Chr3_g12595, Ot_Chr6_g01929, Ot_Chr6_g09011, Ot_Chr9_g14706, Ot_Chr9_gn39420, Ot_Un210_g02979

MapMan bin: Lipid metabolism > lipid degradation > triacylglycerol lipase activities
Identifier: 5.7.1
Parent bin: Lipid metabolism > lipid degradation
Child terms with annotated genes: Lipid metabolism > lipid degradation > triacylglycerol lipase activities > monoacylglycerol lipase (10); Lipid metabolism > lipid degradation > triacylglycerol lipase activities > diacyl-/triacylglycerol lipase activities (13)
